Organism: Sesamum indicum

Inferred computationally, by protein orthology, from the curated rice pathway; names of forms and residue numbers follow that pathway's proteins.

Steps (the source gives no order; links and order are inferred where one step's product is used by another):

(1) Expression of RCN1
Outputs: Homologues of RCN1
Compartment: nucleoplasm
Where:
  Homologues of RCN1 = any of SIN_1007849, LOC105171050, SIN_1013017, ATC
Next: step 2

(2) Translocation of RCN1
Inputs: Homologues of RCN1 [nucleoplasm]
Outputs: Homologues of RCN1 [cytosol]
Next: step 3

(3) Formation of RCN:14-3-3 tetramer
Inputs: 2 SIN_1025546 + 2 Homologues of RCN1
Outputs: RCN:14-3-3 tetramer
Compartment: cytosol
Where:
  RCN:14-3-3 tetramer = complex of 2 SIN_1025546, 2 Homologues of RCN1
Next: step 4

(4) Translocation of RCN:14-3-3 tetramer
Inputs: RCN:14-3-3 tetramer [cytosol]
Outputs: RCN:14-3-3 tetramer [nucleoplasm]

(5) Expression of ABF1
Outputs: Homologues of ABF1
Compartment: nucleoplasm
Where:
  Homologues of ABF1 = any of SIN_1013357, SIN_1026066, LOC105169175

Participating genes (8): ATC, LOC105169175, LOC105171050, SIN_1007849, SIN_1013017, SIN_1013357, SIN_1025546, SIN_1026066

Pathway: Severe drought
Plant Reactome R-SIN-9928831

Part of: Flowering under drought stress